# Cell cycle organisation > mitosis and meiosis > meiotic recombination > meiotic double strand break initiation > accessory protein (DFO)

Organism: Ananas comosus
Source: MapMan bin assignment (PLAZA 5.0)

Genes assigned to this bin (1):
- Aco000558

Identifier: 13.3.5.2.5
Parent bin: Cell cycle organisation > mitosis and meiosis > meiotic recombination > meiotic double strand break initiation
